Organism: Paracoccus yeei. Proteins placed by automatic annotation (unreviewed entries).

Sub-pathway: lipid IV(A) from (3R)-3-hydroxytetradecanoyl-[acyl-carrier-protein] and UDP-N-acetyl-alpha-D-glucosamine
Step 1 of 6: acyl-[acyl-carrier-protein]--UDP-N-acetylglucosamine O-acyltransferase (EC 2.3.1.129). Genes: lpxA (A6J80_12820, A0A1V0GTX6)
  a (3R)-hydroxyacyl-[ACP] + UDP-N-acetyl-alpha-D-glucosamine = a UDP-3-O-[(3R)-3-hydroxyacyl]-N-acetyl-alpha-D-glucosamine + holo-[ACP] [RHEA:67812]
Step 2 of 6: UDP-3-O-acyl-N-acetylglucosamine deacetylase (EC 3.5.1.108). Genes: lpxC (A6J80_04570, A0A1V0GPI3)
  a UDP-3-O-[(3R)-3-hydroxyacyl]-N-acetyl-alpha-D-glucosamine + H2O = a UDP-3-O-[(3R)-3-hydroxyacyl]-alpha-D-glucosamine + acetate [RHEA:67816]
Step 6 of 6: tetraacyldisaccharide 4'-kinase (EC 2.7.1.130). Genes: lpxK (A6J80_07405, A0A1V0GQW2)
  a lipid A disaccharide + ATP = a lipid IVA + ADP + H(+) [RHEA:67840]

Pathway: lipid IV(A) biosynthesis (glycolipid biosynthesis) in Paracoccus yeei.
